A KEGG organism pathway
Organism: Nitratireductor thuwali (Prokaryotes > Bacteria > Alphaproteobacteria > Nitratireductor)
Genes are placed on KEGG's reference pathway by orthology. The organism may not use every step.

[Interactions and regulation (reference wiring, genes placed by orthology)]
- czcB/mdtA_1 binds mdtC_1/mdtC_2.
- The complex of czcB/mdtA_1 + mdtC_1/mdtC_2 binds bepC.
- lpxA activates KDO2-lipid A.

[Genes]
- lpxA (NTH_00229): UDP-N-acetylglucosamine acyltransferase [K00677; EC 2.3.1.129]
- amiC_4 (NTH_04079): N-acetylmuramoyl-L-alanine amidase [K01448; EC 3.5.1.28]
- czcB (NTH_00898): membrane fusion protein, multidrug efflux system [K03585]
- mdtA_1 (NTH_01353): membrane fusion protein, multidrug efflux system [K03585]
- degP_1 (NTH_00538): serine protease Do [K04771; EC 3.4.21.107]
- degP_2 (NTH_01163): serine protease Do [K04771; EC 3.4.21.107]
- degQ (NTH_03423): serine protease Do [K04771; EC 3.4.21.107]
- bepC (NTH_03799): outer membrane protein [K12340]
- mdtC_1 (NTH_00897): multidrug efflux pump [K18138]
- mdtC_2 (NTH_01354): multidrug efflux pump [K18138]

This pathway is Cationic antimicrobial peptide (CAMP) resistance - Nitratireductor thuwali.
KEGG pathway ntu01503
Class: Human Diseases > Drug resistance: antimicrobial

Cationic antimicrobial peptides (CAMPs) play an important role in host defense against microbial infection and are key components of the innate immune response. These are found among all classes of life ranging from prokaryotes to humans. In addition to the natural peptides, thousands of synthetic variants have been produced. CAMPs weaken the integrity of the bacterial inner and outer membranes and subsequently kill bacterial cells. On the other hand, bacteria have developed a number of mechanisms against CAMPs. These resistance mechanisms include decreased affinity to CAMPs by substitution of anionic cell surface constituents with cationic molecules; biosynthesis and crosslinking of cell envelope components; external trapping mechanisms that bind or neutralize the CAMPs by direct secretion of proteins, or the release of CAMPs binding molecules from the host cell surface; membrane efflux pumps; and production of peptidases.
